Target: Wdr44
Organism: Rattus norvegicus (translated from human by orthology)
Evidence: text mining, prediction, high-throughput screens or automatic expansion of pathway diagrams; not curated as such by hand
Identifier: A0A0G2K7S6

Text-mined or predicted regulation:
1. Sgk3 acts on Wdr44 [REACH; PMID 31665227]
2. Transcription factors without a cited paper, each regulates transcription of Wdr44: A0A8I5ZMQ8, Fos, Foxp1, Gata2, Tal1 [PAZAR, DoRothEA confidence D]; Hmbox1 [ReMap, DoRothEA confidence D]